Purine nucleoside salvage in Galactobacter valiniphilus

Class: Purine metabolism. Proteins placed by automatic annotation (unreviewed entries).

Member: purine-nucleoside phosphorylase (EC 2.4.2.1). Genes: DWB68_09880 (A0A399JD78)
  a purine 2'-deoxy-D-ribonucleoside + phosphate = a purine nucleobase + 2-deoxy-alpha-D-ribose 1-phosphate [RHEA:36431]
